Organism: Nonomuraea pusilla. Proteins placed by automatic annotation (unreviewed entries).

Member: anhydro-N-acetylmuramic acid kinase (EC 2.7.1.170). Genes: anmK (SAMN05660976_07176, A0A1H8F6K5)
  1,6-anhydro-N-acetyl-beta-muramate + ATP + H2O = N-acetyl-D-muramate 6-phosphate + ADP + H(+) [RHEA:24952]

Pathway: peptidoglycan recycling (cell wall biogenesis) in Nonomuraea pusilla.
